Organism: Zea mays

Receptors in cell-cell communication lists:
- A0A1D6E610: listed by PlantPhoneDB; from orthologs
- A0A1D6E615: listed by PlantPhoneDB; from orthologs
- A0A1D6L824: listed by PlantPhoneDB; from orthologs
- A0A317YDP4: listed by PlantPhoneDB; from orthologs
- A0A317YGZ7: listed by PlantPhoneDB; from orthologs
- A0A3L6DCB3: listed by PlantPhoneDB; from orthologs
- A0A3L6DCT9: listed by PlantPhoneDB; from orthologs
- A0A3L6DIG4: listed by PlantPhoneDB; from orthologs
- A0A3L6EN50: listed by PlantPhoneDB; from orthologs
- A0A3L6F8V5: listed by PlantPhoneDB; from orthologs
- A0A3L6FSD5: listed by PlantPhoneDB; from orthologs
- A0A3L6FYS1: listed by PlantPhoneDB; from orthologs
- A0A3L6FZ42: listed by PlantPhoneDB; from orthologs
- A0A3L6G2Z7: listed by PlantPhoneDB; from orthologs
- B4F8T7: listed by PlantPhoneDB; from orthologs
- B6SYA6: listed by PlantPhoneDB; from orthologs
- C0P4E2: listed by PlantPhoneDB; from orthologs
- C0PH58: listed by PlantPhoneDB; from orthologs
- C4J0D3: listed by PlantPhoneDB; from orthologs
- LOC100191439: listed by PlantPhoneDB; from orthologs
- LOC100193715: listed by PlantPhoneDB; from orthologs
- LOC100281741: listed by PlantPhoneDB; from orthologs
- LOC103633057: listed by PlantPhoneDB; from orthologs
- LOC103639167: listed by PlantPhoneDB; from orthologs
- LOC103645929: listed by PlantPhoneDB; from orthologs
- LOC103646216: listed by PlantPhoneDB; from orthologs
- WAK17 (Wall-associated receptor kinase 17): listed by PlantPhoneDB; from orthologs

Ligand: A0A3L6FBC1